EMBL GEMs Pseudospirillum japonicum DSM 7165: Vitamins and Cofactor Biosynthesis
Organism: Pseudospirillum japonicum DSM 7165
5 reactions and 3 genes.
The model file names no subsystems; reactions are grouped by the subsystem or pathway that their identifiers have in BiGG, VMH, KEGG or MetaCyc, so a group may be only a fragment of its pathway.

reaction | equation | compartment | EC | gene rule | PMID
Acyl Carrier Protein Synthase | CoA + H2O => 2 H+ + Pantetheine 4'-phosphate + Adenosine 3',5'-bisphosphate | cytosol | 3.6.1.- | WP_093308592.1 | -
Hydroxymethylpyrimidine kinase (CTP) | 4-Amino-5-hydroxymethyl-2-methylpyrimidine + CTP => 4-Amino-2-methyl-5-phosphomethylpyrimidine + CDP + H+ | cytosol | - | WP_093311333.1 | -
Hydroxymethylpyrimidine kinase (UTP) | 4-Amino-5-hydroxymethyl-2-methylpyrimidine + UTP => 4-Amino-2-methyl-5-phosphomethylpyrimidine + H+ + UDP | cytosol | - | WP_093311333.1 | -
Hydroxymethylpyrimidine kinase (GTP) | 4-Amino-5-hydroxymethyl-2-methylpyrimidine + GTP => 4-Amino-2-methyl-5-phosphomethylpyrimidine + GDP + H+ | cytosol | - | WP_093311333.1 | -
Phosphopantothenate-cysteine ligase | D-4'-Phosphopantothenate + CTP + L-Cysteine => N-((R)-4-Phosphopantothenoyl)-L-cysteine + CDP + H+ + Phosphate | cytosol | 6.3.2.5 | WP_093308817.1 | -

Genes: WP_093308592.1, WP_093311333.1, WP_093308817.1